Fatty Acid Metabolism in Moraxella osloensis CCUG 350
Subsystem of EMBL GEMs Moraxella osloensis CCUG 350, a genome-scale metabolic model of Moraxella osloensis CCUG 350. It holds 3 reactions and 1 gene.
The model file names no subsystems; reactions are grouped by the subsystem or pathway that their identifiers have in BiGG, VMH, KEGG or MetaCyc, so a group may be only a fragment of its pathway.

reaction | equation | compartment | EC | gene rule | PMID
Palmitoyl CoA desaturase  n C160CoA   n C161CoA | H+ + NADPH + O2 + Palmitoyl-CoA (n-C16:0CoA) => 2 H2O + Hexadecenoyl-CoA (n-C16:1CoA) + NADP+ | cytosol | 1.14.19.1 | WP_082741498.1 | -
Stearoyl CoA desaturase  n C180CoA   n C181CoA | H+ + NADPH + O2 + Stearoyl-CoA (n-C18:0CoA) => 2 H2O + NADP+ + Octadecenoyl-CoA (n-C18:1CoA) | cytosol | 1.14.19.1 | WP_082741498.1 | -
PLCD | H2O + Phosphatidyl 1D myo inositol => 1,2-Diacyl-sn-glycerol (dihexadecanoyl, n-C16:0) + H+ + 1D-myo-Inositol 1-phosphate | cytosol | - | - | -